EMBL GEMs Rickettsia bellii RML369 C: Transport, Outer Membrane
Organism: Rickettsia bellii RML369 C
4 reactions.
The model file names no subsystems; reactions are grouped by the subsystem or pathway that their identifiers have in BiGG, VMH, KEGG or MetaCyc, so a group may be only a fragment of its pathway.

- Benzoate [extracellular space] ⇌ Benzoate [periplasm]. Benzoate transport via diffusion (extracellular to periplasm), no gene assigned.
- Fe-enterobactin [extracellular space] + H+ [periplasm] → H+ [cytosol] + Fe-enterobactin [periplasm]. Fe-enterobactin transport via ton system (extracellular), no gene assigned.
- KDO(2)-lipid IV(A) [periplasm] → KDO(2)-lipid IV(A) [extracellular space]. KDO(2)-lipid IV A transport via vector (periplasm to extracellular), no gene assigned.
- Nitrogen [extracellular space] ⇌ Nitrogen [periplasm]. Nitrogen exchange, diffusion (extra-organism to periplasm), no gene assigned.